MapMan bin: Lipid metabolism > lipid degradation > phospholipase activities > phospholipase A1 activities
Species: Eragrostis curvula
Database: MapMan bin assignment (PLAZA 5.0)
Identifier: 5.7.2.1
Parent bin: Lipid metabolism > lipid degradation > phospholipase activities
Child terms with annotated genes: Lipid metabolism > lipid degradation > phospholipase activities > phospholipase A1 activities > phospholipase A1 (PC-PLA1) (35); Lipid metabolism > lipid degradation > phospholipase activities > phospholipase A1 activities > phospholipase A1 (PA-PLA1) (1); Lipid metabolism > lipid degradation > phospholipase activities > phospholipase A1 activities > phosphatidylglycerol lipase (PLIP1) (3)

Lipid metabolism > lipid degradation > phospholipase activities > phospholipase A1 activities > phospholipase A1 (PC-PLA1) (35):
EJB05_00345, EJB05_00350, EJB05_06639, EJB05_08542, EJB05_09644, EJB05_16211, EJB05_16214, EJB05_16216, EJB05_16217, EJB05_17649, EJB05_17652, EJB05_17657, EJB05_17664, EJB05_17666, EJB05_17669, EJB05_18089, EJB05_18090, EJB05_18838, EJB05_29551, EJB05_34351, EJB05_34352, EJB05_34353, EJB05_34354, EJB05_34356, EJB05_34357,
EJB05_35395, EJB05_36445, EJB05_41458, EJB05_51350, EJB05_51593, EJB05_52223, EJB05_53011, EJB05_57652, EJB05_57654, EJB05_57656

Lipid metabolism > lipid degradation > phospholipase activities > phospholipase A1 activities > phospholipase A1 (PA-PLA1) (1):
EJB05_10223

Lipid metabolism > lipid degradation > phospholipase activities > phospholipase A1 activities > phosphatidylglycerol lipase (PLIP1) (3):
EJB05_17809, EJB05_32104, EJB05_51252
